# Nucleotide excision repair - Streptomyces venezuelae
KEGG pathway sve03420
Organism: Streptomyces venezuelae (Prokaryotes > Bacteria > Actinomycetota > Streptomyces)
Genes are placed on KEGG's reference pathway by orthology. The organism may not use every step.
Class: Genetic Information Processing > Replication and repair

Nucleotide excision repair (NER) is a mechanism to recognize and repair bulky DNA damage caused by compounds, environmental carcinogens, and exposure to UV-light. In humans hereditary defects in the NER pathway are linked to at least three diseases: xeroderma pigmentosum (XP), Cockayne syndrome (CS), and trichothiodystrophy (TTD). The repair of damaged DNA involves at least 30 polypeptides within two different sub-pathways of NER known as transcription-coupled repair (TCR-NER) and global genome repair (GGR-NER). TCR refers to the expedited repair of lesions located in the actively transcribed strand of genes by RNA polymerase II (RNAP II). In GGR-NER the first step of damage recognition involves XPC-hHR23B complex together with XPE complex (in prokaryotes, uvrAB complex). The following steps of GGR-NER and TCR-NER are similar.

[Genes]
- SVEN_2926: Transcription-repair coupling factor [K03723; EC 5.6.2.4]
- SVEN_1587: Excinuclease ABC subunit [K03701]
- SVEN_6840: Excinuclease ABC subunit [K03701]
- SVEN_1598: Excinuclease ABC subunit [K03702]
- SVEN_1581: Excinuclease ABC subunit [K03703]

[Related pathways]
- RNA polymerase
